# Glutathione metabolism - Peptoniphilus equinus
KEGG pathway pequ00480
Organism: Peptoniphilus equinus (Prokaryotes > Bacteria > other Bacillota > Peptoniphilus)
Genes are placed on KEGG's reference pathway by orthology. The organism may not use every step.
Class: Metabolism > Metabolism of other amino acids

Reactions:
L-Glutamate => gamma-L-Glutamyl-L-cysteine. ATP + L-Glutamate + L-Cysteine <=> ADP + Orthophosphate + gamma-L-Glutamyl-L-cysteine (R00894, EC 6.3.2.2). Catalysed by glutamate---cysteine ligase: O6R05_06780.
5-Oxoproline => L-Glutamate. ATP + 5-Oxoproline + 2 H2O <=> ADP + Orthophosphate + L-Glutamate (R00251, EC 3.5.2.9). Catalysed by 5-oxoprolinase (ATP-hydrolysing) subunit A: O6R05_07690.
Glutathione => Glutathione disulfide. Hydrogen peroxide + 2 Glutathione <=> Glutathione disulfide + 2 H2O (R00274, EC 1.11.1.9). Catalysed by glutathione peroxidase: O6R05_04580.
Glutathione => Cys-Gly + L-Glutamate. Glutathione + H2O <=> Cys-Gly + L-Glutamate (R00494, EC 3.4.19.13). Catalysed by gamma-glutamyltranspeptidase / glutathione hydrolase: ggt (O6R05_07310).
Cys-Gly => Glycine + L-Cysteine. Cys-Gly + H2O <=> L-Cysteine + Glycine (R00899, EC 3.4.13.-). Catalysed by dipeptidase D: pepD (O6R05_00755), O6R05_01060, O6R05_01835, O6R05_04060.
Glutathione + L-Amino acid => (5-L-Glutamyl)-L-amino acid + Cys-Gly. Glutathione + L-Amino acid <=> Cys-Gly + (5-L-Glutamyl)-L-amino acid (R01262, EC 2.3.2.2). Catalysed by gamma-glutamyltranspeptidase / glutathione hydrolase: ggt.
RX + Glutathione => R-S-Glutathione. RX + Glutathione <=> Halide + R-S-Glutathione (R03522, EC 2.5.1.18). Catalysed by glutathione S-transferase: O6R05_05610.
R-S-Glutathione => R-S-Cysteinylglycine + L-Glutamate. R-S-Glutathione + H2O <=> R-S-Cysteinylglycine + L-Glutamate (R03916, EC 2.3.2.2). Catalysed by gamma-glutamyltranspeptidase / glutathione hydrolase: ggt.
R-S-Cysteinylglycine => S-Substituted L-cysteine + Glycine. R-S-Cysteinylglycine + H2O <=> S-Substituted L-cysteine + Glycine (R04951, EC 3.4.13.-). Catalysed by dipeptidase D: pepD, O6R05_01060, O6R05_01835, O6R05_04060.
